A KEGG organism pathway
Organism: Mycolicibacterium chitae (Prokaryotes > Bacteria > Actinomycetota > Mycolicibacterium)
Derived from the reference map by orthology, which does not show that the pathway is active here.

[Reactions]
- Succinate + Quinone => Fumarate + Hydroquinone. Quinone + Succinate <=> Hydroquinone + Fumarate (R02164, EC 1.3.5.1). Catalysed by succinate dehydrogenase flavoprotein subunit: sdhA_2 (MCHIJ_51410), sdhA_1 (MCHIJ_06780); succinate dehydrogenase iron-sulfur subunit: sdhB (MCHIJ_51420), MCHIJ_06790; succinate dehydrogenase cytochrome b subunit: sdhC (MCHIJ_51390); succinate dehydrogenase membrane anchor subunit: MCHIJ_51400.
- Ubiquinone + NADH + H+ => Ubiquinol + NAD+. Ubiquinone + NADH + H+ + 4 H+ <=> Ubiquinol + NAD+ + 4 H+ (R11945, EC 7.1.1.2). Catalysed by NADH-quinone oxidoreductase subunit A: nuoA_1 (MCHIJ_47010), nuoA_2 (MCHIJ_48200); NADH-quinone oxidoreductase subunit B: nuoB_1 (MCHIJ_47000), nuoB_2 (MCHIJ_48210); NADH-quinone oxidoreductase subunit C: nuoC_1 (MCHIJ_46990), nuoC_2 (MCHIJ_48220); NADH-quinone oxidoreductase subunit D: nuoD_1 (MCHIJ_46980), nuoD_2 (MCHIJ_48230); NADH-quinone oxidoreductase subunit E: MCHIJ_46970, MCHIJ_48240; NADH-quinone oxidoreductase subunit F: nuoF_1 (MCHIJ_46960), nuoF_2 (MCHIJ_48250); NADH-quinone oxidoreductase subunit G: nuoG_1 (MCHIJ_46950), nuoG_2 (MCHIJ_48260); NADH-quinone oxidoreductase subunit H: nuoH_1 (MCHIJ_46940), nuoH_2 (MCHIJ_48270); NADH-quinone oxidoreductase subunit I: nuoI_1 (MCHIJ_46930), nuoI_2 (MCHIJ_48280); NADH-quinone oxidoreductase subunit J: MCHIJ_46920, MCHIJ_48290; NADH-quinone oxidoreductase subunit K: nuoK_1 (MCHIJ_46910), nuoK_2 (MCHIJ_48300); NADH-quinone oxidoreductase subunit L: nuoL_1 (MCHIJ_46900), nuoL_2 (MCHIJ_48340); NADH-quinone oxidoreductase subunit M: nuoM_1 (MCHIJ_46890), nuoM_2 (MCHIJ_48350); NADH-quinone oxidoreductase subunit N: nuoN_1 (MCHIJ_46880), nuoN_2 (MCHIJ_48360).

[Other genes on the map]
- MCHIJ_23980: dehydrogenase [K03885; EC 1.6.5.9]
- ndh (MCHIJ_37800): NADH dehydrogenase [K03885; EC 1.6.5.9]
- MCHIJ_34360: ubiquinol-cytochrome c reductase iron-sulfur subunit [K03890; EC 7.1.1.8]
- MCHIJ_34350: ubiquinol-cytochrome c reductase cytochrome b subunit [K03891; EC 7.1.1.8]
- MCHIJ_34370: ubiquinol-cytochrome C reductase cytochrome C subunit [K03889; EC 7.1.1.8]
- ctaB (MCHIJ_41360): protoheme IX farnesyltransferase [K02257; EC 2.5.1.141]
- ctaF (MCHIJ_34310): cytochrome c oxidase polypeptide 4 [K27109; EC 7.1.1.9]
- MCHIJ_34380: cytochrome b [K02276; EC 7.1.1.9]
- ctaD_1 (MCHIJ_26410): putative cytochrome c oxidase subunit 1 [K02274; EC 7.1.1.9]
- ctaD_2 (MCHIJ_46470): putative cytochrome c oxidase subunit 1 [K02274; EC 7.1.1.9]
- ctaC (MCHIJ_34300): cytochrome c oxidase subunit 2 [K02275; EC 7.1.1.9]
- MCHIJ_41330: heme A synthase [K02259; EC 1.17.99.9]
- MCHIJ_40300: cytochrome ubiquinol oxidase subunit I [K00425; EC 7.1.1.7]
- cydB (MCHIJ_40310): cytochrome D ubiquinol oxidase subunit II [K00426; EC 7.1.1.7]
- atpA (MCHIJ_28070): ATP synthase subunit alpha [K02111; EC 7.1.2.2, 7.2.2.1]
- atpD (MCHIJ_28090): ATP synthase subunit beta [K02112; EC 7.1.2.2, 7.2.2.1]
- atpG (MCHIJ_28080): ATP synthase gamma chain [K02115]
- atpFH (MCHIJ_28060): ATP synthase subunit b-delta [K02109, K02113]
- atpC (MCHIJ_28100): ATP synthase epsilon chain [K02114]
- atpB (MCHIJ_28030): ATP synthase subunit a [K02108]
- atpF (MCHIJ_28050): ATP synthase subunit b [K02109]
- atpE (MCHIJ_28040): ATP synthase subunit c [K02110]
- ppa (MCHIJ_18690): inorganic pyrophosphatase [K01507; EC 3.6.1.1]
- ppk (MCHIJ_45850): polyphosphate kinase [K00937; EC 2.7.4.1]
- ppk2 (MCHIJ_49910): polyphosphate kinase [K22468; EC 2.7.4.34]

[Compounds on the reference map, across all species]
H2O; ATP; NAD+; NADH; Oxygen; ADP; Orthophosphate; Diphosphate; Succinate; H+; Fumarate; Triphosphate

The pathway described above: Oxidative phosphorylation - Mycolicibacterium chitae
KEGG pathway mcht00190
Class: Metabolism > Energy metabolism

[Modules complete in this genome]
- NADH:quinone oxidoreductase, prokaryotes (M00144)
- Succinate dehydrogenase, prokaryotes (M00149)
- Cytochrome bc1 complex respiratory unit (M00151)
- Cytochrome c oxidase, prokaryotes (M00155)
- F-type ATPase, prokaryotes and chloroplasts (M00157)
